A KEGG organism pathway
Organism: Oceanobacillus jeddahense (Prokaryotes > Bacteria > Bacilli > Oceanobacillus)
Projected from a reference pathway through KEGG orthologs, so not all of it need apply to this organism.

[Reactions]
- D-Glucose 1-phosphate => dTDP-glucose. dTTP + D-Glucose 1-phosphate <=> Diphosphate + dTDP-glucose (R02328, EC 2.7.7.24). Catalysed by glucose-1-phosphate thymidylyltransferase: rfbA (NP439_18485).
- dTDP-glucose => dTDP-4-oxo-6-deoxy-D-glucose. dTDP-glucose <=> dTDP-4-oxo-6-deoxy-D-glucose + H2O (R06513, EC 4.2.1.46). Catalysed by dTDP-glucose 4,6-dehydratase: rfbB (NP439_18480).

[Compounds on the reference map, across all species]
D-Glucose 1-phosphate; dTDP-glucose; dTDP-4-amino-4,6-dideoxy-D-glucose; Acarbose; dTDP-4-oxo-6-deoxy-D-glucose; Validamycin A; 2-epi-5-epi-Valiolone; 2-epi-5-epi-Valiolone 7-phosphate; 5-epi-Valiolone 7-phosphate; 5-epi-Valiolone; 2-Keto-5-epi-valiolone; Valienone; Valienone 7-phosphate; Salbostatin; Cetoniacytone A; Validoxylamine A; alpha-D-Sedoheptulopyranose 7-phosphate; Acarbose 7IV-phosphate; 5-epi-Valiolol 7-phosphate; 1-epi-Valienol 7-phosphate; 1,7-Diphospho-1-epi-valienol; NDP-1-epi-valienol 7-phosphate; dTDP-acarviose-7-phosphate; 1-epi-Valienol 1-phosphate; NDP-1-epi-valienol; Salbostatin 6'-phosphate; Validamine 7-phosphate; Validone 7-phosphate; Validoxylamine A 7'-phosphate; 2-Amino-5-epi-valiolone; 2-Aminovalienone; Cetoniacytone B; Validamycin B; Valienol 1-phosphate; GDP-valienol; Valienol 7-phosphate

The pathway described above: Acarbose and validamycin biosynthesis - Oceanobacillus jeddahense
KEGG pathway ojd00525
Class: Metabolism > Biosynthesis of other secondary metabolites

[Related pathways]
- Pentose phosphate pathway; Amino sugar and nucleotide sugar metabolism
